Organism: Lotus japonicus
Source: MapMan bin assignment (PLAZA 5.0)

Genes assigned to this bin (1):
- Lj6g0018832

MapMan bin: Cell cycle organisation > mitosis and meiosis > meiotic recombination > DNA strand exchange > RAD51c-XRCC3 accessory DSB repair heterodimer > component XRCC3
Identifier: 13.3.5.4.3.2
Parent bin: Cell cycle organisation > mitosis and meiosis > meiotic recombination > DNA strand exchange > RAD51c-XRCC3 accessory DSB repair heterodimer
